Purine and Pyrimidine Biosynthesis in Virgibacillus subterraneus CGMCC 1 7734
Subsystem of EMBL GEMs Virgibacillus subterraneus CGMCC 1 7734, a genome-scale metabolic model of Virgibacillus subterraneus CGMCC 1 7734. It holds 19 reactions and 22 genes.
The model file names no subsystems; reactions are grouped by the subsystem or pathway that their identifiers have in BiGG, VMH, KEGG or MetaCyc, so a group may be only a fragment of its pathway.

1. Aspartate carbamoyltransferase, EC 2.1.3.2
   L-Aspartate + Carbamoyl phosphate -> N-Carbamoyl-L-aspartate + H+ + Phosphate  (cytosol)
   Genes: WP_092493018.1

2. Dihydroorotase, EC 3.5.2.3
   (S)-Dihydroorotate + H2O <-> N-Carbamoyl-L-aspartate + H+  (cytosol)
   Genes: WP_092505089.1

3. CTP synthase (glutamine), EC 6.3.4.2
   ATP + L-Glutamine + H2O + UTP -> ADP + CTP + L-Glutamate + 2 H+ + Phosphate  (cytosol)
   Genes: WP_092502247.1

4. Dihydoorotic acid dehydrogenase  irreversible, EC 1.3.99.11
   (S)-Dihydroorotate + O2 -> Hydrogen peroxide + Orotate  (cytosol)
   Genes: WP_092505081.1 and WP_092505083.1

5. Orotate phosphoribosyltransferase, EC 2.4.2.10
   Orotidine 5'-phosphate + Diphosphate <-> Orotate + 5-Phospho-alpha-D-ribose 1-diphosphate  (cytosol)
   Genes: WP_092505077.1

6. Glutamine phosphoribosyldiphosphate amidotransferase, EC 2.4.2.14
   L-Glutamine + H2O + 5-Phospho-alpha-D-ribose 1-diphosphate -> L-Glutamate + Diphosphate + 5-Phospho-beta-D-ribosylamine  (cytosol)
   Genes: WP_092505916.1

7. Phosphoribosylglycinamide synthase, EC 6.3.4.13
   ATP + Glycine + 5-Phospho-beta-D-ribosylamine <-> ADP + N1-(5-Phospho-D-ribosyl)glycinamide + H+ + Phosphate  (cytosol)
   Genes: WP_092505774.1

8. Phosphoribosylglycinamide formyltransferase, EC 2.1.2.2
   10-Formyltetrahydrofolate + N1-(5-Phospho-D-ribosyl)glycinamide <-> N2-Formyl-N1-(5-phospho-D-ribosyl)glycinamide + H+ + 5,6,7,8-Tetrahydrofolate  (cytosol)
   Genes: WP_092505770.1

9. Phosphoribosylaminoimidazolecarboxamide formyltransferase, EC 2.1.2.3
   10-Formyltetrahydrofolate + 5-Amino-1-(5-Phospho-D-ribosyl)imidazole-4-carboxamide <-> 5-Formamido-1-(5-phospho-D-ribosyl)imidazole-4-carboxamide + 5,6,7,8-Tetrahydrofolate  (cytosol)
   Genes: WP_092505772.1

10. IMP cyclohydrolase, EC 3.5.4.10
   H2O + IMP <-> 5-Formamido-1-(5-phospho-D-ribosyl)imidazole-4-carboxamide  (cytosol)
   Genes: WP_092505772.1

11. Orotidine-5'-phosphate decarboxylase, EC 4.1.1.23
   H+ + Orotidine 5'-phosphate -> CO2 + UMP  (cytosol)
   Genes: WP_092505079.1

12. Phosphoribosylaminoimidazolesuccinocarboxamide synthase, EC 6.3.2.6
   5-amino-1-(5-phospho-D-ribosyl)imidazole-4-carboxylate + L-Aspartate + ATP -> (S)-2-[5-Amino-1-(5-phospho-D-ribosyl)imidazole-4-carboxamido]succinate + ADP + H+ + Phosphate  (cytosol)
   Genes: WP_092505761.1

13. Adenylosuccinate lyase, EC 4.3.2.2
   (S)-2-[5-Amino-1-(5-phospho-D-ribosyl)imidazole-4-carboxamido]succinate <-> 5-Amino-1-(5-Phospho-D-ribosyl)imidazole-4-carboxamide + Fumarate  (cytosol)
   Genes: WP_092505759.1

14. Adenylsuccinate lyase, EC 4.3.2.2
   N6-(1,2-Dicarboxyethyl)-AMP <-> AMP + Fumarate  (cytosol)
   Genes: WP_092505759.1

15. Adenylosuccinate synthase, EC 6.3.4.4
   L-Aspartate + GTP + IMP -> N6-(1,2-Dicarboxyethyl)-AMP + GDP + 2 H+ + Phosphate  (cytosol)
   Genes: WP_092501650.1

16. Guanylate kinase  GMPdATP, EC 2.7.4.8
   DATP + GMP <-> DADP + GDP  (cytosol)
   Genes: WP_092493003.1

17. GMP reductase, EC 1.7.1.7
   GMP + 2 H+ + NADPH -> IMP + NADP+ + Ammonium  (cytosol)
   Genes: WP_092493905.1

18. IMP dehydrogenase, EC 1.1.1.205
   H2O + IMP + NAD+ -> H+ + NADH + Xanthosine 5'-phosphate  (cytosol)
   Genes: WP_092492829.1 or WP_092501609.1 or WP_092503547.1 or WP_092503919.1 or WP_092505130.1

19. GMP synthase, EC 6.3.5.2
   ATP + L-Glutamine + H2O + Xanthosine 5'-phosphate -> AMP + L-Glutamate + GMP + 2 H+ + Diphosphate  (cytosol)
   Genes: WP_092505725.1